UDP-L-arabinose biosynthesis and transport

Organism: Arachis duranensis
Source: Plant Reactome R-ADU-1119574; GO: UDP-L-arabinose biosynthetic process (GO:0033358)

Inferred computationally, by protein orthology, from the curated rice pathway; names of forms and residue numbers follow that pathway's proteins.

Parent pathway: Carbohydrate metabolism

Steps, following the curated links (steps without a link are placed after those that make their inputs):

Reaction 1: L-arabinose-->beta-L-arabinose 1-phosphate
Equation: L-arabinose + ATP => beta-L-arabinose 1-phosphate + ADP
Location: cytosol
Enzyme or catalyst: Aradu.T2X3V, L-arabinokinase activity (EC 2.7.1.46)
Where:
  L-arabinose = L-arabinopyranose
Leads to: step 2

Reaction 2: beta-L-arabinose 1-phosphate+UTP->UDP-L-arabinose+diphosphate
Equation: UTP + beta-L-arabinose 1-phosphate + H+ => PPi + UDP-beta-L-arabinopyranose
Location: cytosol
Enzyme or catalyst: Aradu.XRA1G, L-arabinokinase activity (EC 2.7.1.46)

Reaction 3: UDP-glucose + 2 NAD+ + H2O -->UDP-glucuronate + 2 NADH + 2 H+
Equation: UDP-Glc + 2 NAD+ + H2O => UDP-GlcA + 2 H+ + 2 NADH
Location: cytosol
Enzyme or catalyst: Homologues of UDP-glucose 6-dehydrogenase (LOC_OS12G25690.1), UDP-glucose 6-dehydrogenase activity (EC 1.1.1.22)
Where:
  UDP-Glc = UDP-alpha-D-glucose(2-)
  UDP-GlcA = UDP-alpha-D-glucuronate(3-)
  Homologues of UDP-glucose 6-dehydrogenase (LOC_OS12G25690.1) = any of Aradu.F0FER, Aradu.2Q2R1, Aradu.GK89P, Aradu.05H4H

Reaction 4: UDP-D-glucuronate + H+ -->UDP-D-xylose + CO2
Equation: H+ + UDP-GlcA => UDP-Xyl + CO2
Location: Golgi lumen
Enzyme or catalyst: Homologues of UXS, UDP-D-apiose synthase activity
Where:
  UDP-Xyl = UDP-alpha-D-xylose(2-)
  Homologues of UXS = any of Aradu.ETD4B, Aradu.NV5LW, Aradu.73JWV

Reaction 5: UDP-arabinofuranose->UDP-L-arabinose
Equation: UDP-beta-L-arabinofuranose => UDP-beta-L-arabinopyranose
Location: cytosol
Enzyme or catalyst: UAM [Golgi membrane], UDP-arabinopyranose mutase activity (EC 5.4.99.30)
Where:
  UAM = complex of 2 Homologues of UAM1/RGP1, Ghost homologue of UAM2/RGP2
  Homologues of UAM1/RGP1 = any of Aradu.BI3D1, Aradu.QVN0R

Reaction 6: UDP-L-arabinopyranose->UDP-Xyl
Equation: UDP-beta-L-arabinopyranose => UDP-Xyl
Location: Golgi lumen
Enzyme or catalyst: Homologues of UEL-1 [Golgi membrane], UDP-arabinose 4-epimerase activity (EC 5.1.3.5)
Where:
  Homologues of UEL-1 = any of Aradu.XM24L, Aradu.M20VL

Reaction 7: UDP-Xyl->UDP-L-arabinopyranose
Equation: UDP-Xyl => UDP-beta-L-arabinopyranose
Location: Golgi lumen

Reaction 8: UDP-L-arabinose--->UDP-arabinofuranose
Equation: UDP-beta-L-arabinopyranose => UDP-beta-L-arabinofuranose
Location: cytosol

Members (13): Aradu.05H4H, Aradu.2Q2R1, Aradu.73JWV, Aradu.BI3D1, Aradu.ETD4B, Aradu.F0FER, Aradu.GK89P, Aradu.M20VL, Aradu.NV5LW, Aradu.QVN0R, Aradu.T2X3V, Aradu.XM24L, Aradu.XRA1G